A KEGG organism pathway
Organism: Otolemur garnettii (small-eared galago) (Eukaryotes > Animals > Mammals > Primates)
Genes are placed on KEGG's reference pathway by orthology. The organism may not use every step.

[Interactions and regulation (reference wiring, genes placed by orthology)]
* FABP2 binds Fatty acid.
* FABP1 binds Fatty acid.

[Genes]
* ACAT1 (100947262): acetyl-CoA acetyltransferase, mitochondrial [K00626; EC 2.3.1.9]
* ACAT2 (100953561): acetyl-CoA acetyltransferase, cytosolic [K00626; EC 2.3.1.9]
* PLA2G1B (100941255): phospholipase A2 [K01047; EC 3.1.1.4]
* PLA2G10 (100948488): group 10 secretory phospholipase A2 [K01047; EC 3.1.1.4]
* PLA2G3 (100948898): group 3 secretory phospholipase A2 [K01047; EC 3.1.1.4]
* PLA2G12B (100949945): group XIIB secretory phospholipase A2-like protein isoform X1 [K01047; EC 3.1.1.4]
* PLA2G12A (100951284): group XIIA secretory phospholipase A2 [K01047; EC 3.1.1.4]
* PLA2G2C (100953211): putative inactive group IIC secretory phospholipase A2 [K01047; EC 3.1.1.4]
* PLA2G2F (100953517): group IIF secretory phospholipase A2 [K01047; EC 3.1.1.4]
* 100953834: calcium-dependent phospholipase A2 [K01047; EC 3.1.1.4]
* 100956969: group IID secretory phospholipase A2 [K01047; EC 3.1.1.4]
* 100957278: group IIE secretory phospholipase A2 [K01047; EC 3.1.1.4]
* PLPP2 (100957012): phospholipid phosphatase 2 isoform X2 [K01080; EC 3.1.3.4, 3.1.3.113, 3.1.3.114, 3.1.3.115]
* PLPP1 (100962102): phospholipid phosphatase 1 [K01080; EC 3.1.3.4, 3.1.3.113, 3.1.3.114, 3.1.3.115]
* PLPP3 (100962888): phospholipid phosphatase 3 [K01080; EC 3.1.3.4, 3.1.3.113, 3.1.3.114, 3.1.3.115]
* ABCA1 (100964745): ATP-binding cassette sub-family A member 1 isoform X2 [K05641]
* ABCG5 (100940606): ATP-binding cassette, subfamily G (WHITE), member 5 (sterolin 1) [K05683]
* ABCG8 (100953238): ATP-binding cassette, subfamily G (WHITE), member 8 (sterolin 2) [K05684]
* 100953094: platelet glycoprotein 4-like [K06259]
* 100962623: platelet glycoprotein 4 [K06259]
* SLC27A1 (100953173): long-chain fatty acid transport protein 1 [K08745; EC 6.2.1.-]
* SLC27A4 (100961079): long-chain fatty acid transport protein 4 [K08745; EC 6.2.1.-]
* FABP1 (100946135): fatty acid-binding protein, liver [K08750]
* FABP2 (100949296): fatty acid-binding protein 2, intestinal [K08751]
* APOA1 (100946639): apolipoprotein A-I [K08757]
* APOA4 (100946322): apolipoprotein A-IV [K08760]
* DGAT1 (100961287): diacylglycerol O-acyltransferase 1 isoform X1 [K11155; EC 2.3.1.20, 2.3.1.75, 2.3.1.76]
* DGAT2 (100955161): diacylglycerol O-acyltransferase 2 [K11160; EC 2.3.1.20, 2.3.1.75]
* 100944819: bile salt-activated lipase-like [K12298; EC 3.1.1.3, 3.1.1.13]
* CEL (100964581): bile salt-activated lipase [K12298; EC 3.1.1.3, 3.1.1.13]
* AGPAT1 (100953668): 1-acyl-sn-glycerol-3-phosphate acyltransferase alpha isoform X2 [K13509; EC 2.3.1.51]
* AGPAT2 (100956716): 1-acyl-sn-glycerol-3-phosphate acyltransferase beta [K13509; EC 2.3.1.51]
* SCARB1 (100957245): scavenger receptor class B member 1 isoform X2 [K13885]
* PNLIP (100964348): pancreatic triacylglycerol lipase isoform X2 [K14073; EC 3.1.1.3]
* PNLIPRP1 (100963815): inactive pancreatic lipase-related protein 1 isoform X2 [K14074; EC 3.1.1.3]
* PNLIPRP2 (100963499): pancreatic lipase-related protein 2 [K14075; EC 3.1.1.3]
* LIPF (100960535): gastric triacylglycerol lipase isoform X2 [K14452; EC 3.1.1.3]
* GOT2 (100953156): aspartate aminotransferase, mitochondrial [K14455; EC 2.6.1.1]
* MOGAT3 (100957238): 2-acylglycerol O-acyltransferase 3 [K14456; EC 2.3.1.20, 2.3.1.22]
* MOGAT2 (100955474): 2-acylglycerol O-acyltransferase 2 [K14457; EC 2.3.1.22]
* CLPS (100955133): colipase [K14460]
* NPC1L1 (100965324): Niemann-Pick C1-like protein 1 [K14461]
* APOB (100952080): apolipoprotein B-100 [K14462]
* MTTP (100958632): microsomal triglyceride transfer protein large subunit [K14463]

The pathway described above: Fat digestion and absorption - Otolemur garnettii (small-eared galago)
KEGG pathway oga04975
Class: Organismal Systems > Digestive system
